Pathway: Phenylalanine, tyrosine and tryptophan biosynthesis - Setaria viridis (green foxtail)
KEGG pathway svs00400
Organism: Setaria viridis (green foxtail) (Eukaryotes > Plants > Monocots > Grass family)
The steps and any description are KEGG's general ones. This genome's genes are matched to them by orthology.
Only part of this genome's gene assignments is listed here.
Class: Metabolism > Amino acid metabolism

## Shikimate pathway, phosphoenolpyruvate + erythrose-4P => chorismate (module M00022, complete in this genome)
1. Phosphoenolpyruvate + D-Erythrose 4-phosphate => 2-Dehydro-3-deoxy-D-arabino-heptonate 7-phosphate. Reaction R01826.
2. 2-Dehydro-3-deoxy-D-arabino-heptonate 7-phosphate => 3-Dehydroquinate. 2-Dehydro-3-deoxy-D-arabino-heptonate 7-phosphate <=> 3-Dehydroquinate + Orthophosphate (R03083, EC 4.2.3.4). Catalysed by 3-dehydroquinate synthase: 117845207.
3. 3-Dehydroquinate <=> 3-Dehydroshikimate. 3-Dehydroquinate <=> 3-Dehydroshikimate + H2O (R03084, EC 4.2.1.10). Catalysed by 3-dehydroquinate dehydratase / shikimate dehydrogenase: 117850395.
4. 3-Dehydroshikimate <=> Shikimate. Shikimate + NADP+ <=> 3-Dehydroshikimate + NADPH + H+ (R02413, EC 1.1.1.25). Catalysed by 3-dehydroquinate dehydratase / shikimate dehydrogenase: 117850395.
5. Shikimate => Shikimate 3-phosphate. Reaction R02412.
6. Shikimate 3-phosphate <=> 5-O-(1-Carboxyvinyl)-3-phosphoshikimate. Phosphoenolpyruvate + Shikimate 3-phosphate <=> Orthophosphate + 5-O-(1-Carboxyvinyl)-3-phosphoshikimate (R03460, EC 2.5.1.19). Catalysed by 3-phosphoshikimate 1-carboxyvinyltransferase: 117852394.
7. 5-O-(1-Carboxyvinyl)-3-phosphoshikimate => Chorismate. 5-O-(1-Carboxyvinyl)-3-phosphoshikimate <=> Chorismate + Orthophosphate (R01714, EC 4.2.3.5). Catalysed by chorismate synthase: 117840257.

## Tryptophan biosynthesis, chorismate => tryptophan (module M00023, complete in this genome)
1. Chorismate => Anthranilate. Chorismate + Ammonia <=> Anthranilate + Pyruvate + H2O (R00985, EC 4.1.3.27). Catalysed by anthranilate synthase component II: 117838028. Alternatively: Chorismate + L-Glutamine <=> Anthranilate + Pyruvate + L-Glutamate (R00986, EC 4.1.3.27). Catalysed by anthranilate synthase component II: 117838028.
2. Anthranilate <=> N-(5-Phospho-D-ribosyl)anthranilate. N-(5-Phospho-D-ribosyl)anthranilate + Diphosphate <=> Anthranilate + 5-Phospho-alpha-D-ribose 1-diphosphate (R01073, EC 2.4.2.18). Catalysed by anthranilate phosphoribosyltransferase: 117839081.
3. N-(5-Phospho-D-ribosyl)anthranilate <=> 1-(2-Carboxyphenylamino)-1-deoxy-D-ribulose 5-phosphate. Reaction R03509.
4. 1-(2-Carboxyphenylamino)-1-deoxy-D-ribulose 5-phosphate <=> Indoleglycerol phosphate. 1-(2-Carboxyphenylamino)-1-deoxy-D-ribulose 5-phosphate <=> Indoleglycerol phosphate + CO2 + H2O (R03508, EC 4.1.1.48). Catalysed by indole-3-glycerol phosphate synthase: 117864348.
5. Indoleglycerol phosphate <=> L-Tryptophan. L-Serine + Indoleglycerol phosphate <=> L-Tryptophan + D-Glyceraldehyde 3-phosphate + H2O (R02722, EC 4.2.1.20). Catalysed by tryptophan synthase beta chain: 117861175; tryptophan synthase beta chain: 117851673.

## Phenylalanine biosynthesis, chorismate => arogenate => phenylalanine (module M00910, complete in this genome)
1. Chorismate <=> Prephenate (R01715, EC 5.4.99.5). Catalysed by chorismate mutase: 117843254.
2. Prephenate => L-Arogenate. Oxaloacetate + L-Arogenate <=> L-Aspartate + Prephenate (R01731, EC 2.6.1.78). Catalysed by bifunctional aspartate aminotransferase and glutamate/aspartate-prephenate aminotransferase: 117851002. Alternatively: L-Arogenate + 2-Oxoglutarate <=> Prephenate + L-Glutamate (R07276, EC 2.6.1.79). Catalysed by bifunctional aspartate aminotransferase and glutamate/aspartate-prephenate aminotransferase: 117851002.
3. L-Arogenate => L-Phenylalanine. L-Arogenate <=> L-Phenylalanine + H2O + CO2 (R00691, EC 4.2.1.51, 4.2.1.91). Catalysed by arogenate/prephenate dehydratase: 117836772, 117865254.

## Phenylalanine biosynthesis, chorismate => phenylpyruvate => phenylalanine (module M00024, partly present)
1. Chorismate <=> Prephenate. Reaction R01715 (117843254), as in step 1 of module M00910.
2. Prephenate => Phenylpyruvate. Prephenate <=> Phenylpyruvate + H2O + CO2 (R01373, EC 4.2.1.51, 4.2.1.91). Catalysed by arogenate/prephenate dehydratase: 117836772, 117865254.
3. Phenylpyruvate <=> L-Phenylalanine. L-Phenylalanine + 2-Oxoglutarate <=> Phenylpyruvate + L-Glutamate (R00694, EC 2.6.1.1, 2.6.1.5, 2.6.1.9). Catalysed by aspartate aminotransferase, chloroplastic: 117841403; tyrosine aminotransferase: 117833356, 117833371, 117845643, 117853535, 117853884, 117854015, 117861201; histidinol-phosphate aminotransferase: 117836665; aspartate aminotransferase, cytoplasmic: 117856971; aspartate aminotransferase, mitochondrial: 117852372, 117853026; bifunctional aspartate aminotransferase and glutamate/aspartate-prephenate aminotransferase: 117851002.

## Further reactions
- 3-(4-Hydroxyphenyl)pyruvate <=> L-Tyrosine. L-Tyrosine + 2-Oxoglutarate <=> 3-(4-Hydroxyphenyl)pyruvate + L-Glutamate (R00734, EC 2.6.1.1, 2.6.1.5, 2.6.1.9). Catalysed by aspartate aminotransferase, chloroplastic: 117841403; tyrosine aminotransferase: 117833356, 117833371, 117845643, 117853535, 117853884, 117854015, 117861201; histidinol-phosphate aminotransferase: 117836665; aspartate aminotransferase, cytoplasmic: 117856971; aspartate aminotransferase, mitochondrial: 117852372, 117853026; bifunctional aspartate aminotransferase and glutamate/aspartate-prephenate aminotransferase: 117851002.
- L-Arogenate => L-Tyrosine. L-Arogenate + NADP+ <=> L-Tyrosine + CO2 + NADPH + H+ (R00733, EC 1.3.1.78). Catalysed by arogenate dehydrogenase (NADP+), plant: 117851355.
- Indoleglycerol phosphate <=> Indole. Indoleglycerol phosphate <=> Indole + D-Glyceraldehyde 3-phosphate (R02340, EC 4.2.1.20). Catalysed by tryptophan synthase beta chain: 117861175; tryptophan synthase beta chain: 117851673.
- Indole => L-Tryptophan. L-Serine + Indole <=> L-Tryptophan + H2O (R00674, EC 4.2.1.20). Catalysed by tryptophan synthase beta chain: 117861175; tryptophan synthase beta chain: 117851673.

## Modules complete in this genome
- Shikimate pathway, phosphoenolpyruvate + erythrose-4P => chorismate (M00022)
- Tryptophan biosynthesis, chorismate => tryptophan (M00023)
- Tyrosine biosynthesis, chorismate => arogenate => tyrosine (M00040)
- Phenylalanine biosynthesis, chorismate => arogenate => phenylalanine (M00910)
